Organism: Halopolyspora algeriensis. Proteins placed by automatic annotation (unreviewed entries).

Sub-pathway: FMN from riboflavin (ATP route)
Step 1 of 1: riboflavin kinase (EC 2.7.1.26); FAD synthase (EC 2.7.7.2). Genes: DFQ14_11415 (A0A368VJB5)
  riboflavin + ATP = FMN + ADP + H(+) [RHEA:14357]
  FMN + ATP + H(+) = FAD + diphosphate [RHEA:17237]

Pathway: FMN biosynthesis (cofactor biosynthesis) in Halopolyspora algeriensis.
